# RNA polymerase - Candidatus Protochlamydia amoebophila
KEGG pathway pcu03020
Organism: Candidatus Protochlamydia amoebophila (Prokaryotes > Bacteria > Chlamydiota > Protochlamydia)
Projected from a reference pathway through KEGG orthologs, so not all of it need apply to this organism.
Class: Genetic Information Processing > Transcription

Genes:
  PC_RS02895: unnamed protein product [K03043; EC 2.7.7.6]
  PC_RS02900: unnamed protein product [K03046; EC 2.7.7.6]
  PC_RS02115: unnamed protein product [K03040; EC 2.7.7.6]
